L-isoleucine biosynthesis in Acidiphilium cryptum JF-5

Class: Amino-acid biosynthesis. Proteins placed by automatic annotation (unreviewed entries).

Sub-pathway: L-isoleucine from 2-oxobutanoate
Step 1 of 4: acetolactate synthase (EC 2.2.1.6). Genes: Acry_2832 (A5G2E0), Acry_2833 (A5G2E1)
  2 pyruvate + H(+) = (2S)-2-acetolactate + CO2 [RHEA:25249]
Step 4 of 4: branched-chain-amino-acid transaminase (EC 2.6.1.42). Genes: ilvE (Acry_0850, A5FWT7)
  L-isoleucine + 2-oxoglutarate = (S)-3-methyl-2-oxopentanoate + L-glutamate [RHEA:24801]
  L-leucine + 2-oxoglutarate = 4-methyl-2-oxopentanoate + L-glutamate [RHEA:18321]
  L-valine + 2-oxoglutarate = 3-methyl-2-oxobutanoate + L-glutamate [RHEA:24813]
